Riboflavin biosynthesis in Slackia heliotrinireducens DSM 20476

Class: Cofactor biosynthesis. Proteins placed by automatic annotation (unreviewed entries).

Sub-pathway: 2-hydroxy-3-oxobutyl phosphate from D-ribulose 5-phosphate
Step 1 of 1: 3,4-dihydroxy-2-butanone-4-phosphate synthase (EC 4.1.99.12); GTP cyclohydrolase II (EC 3.5.4.25). Genes: ribBA (Shel_07110, C7N4D4)
  D-ribulose 5-phosphate = (2S)-2-hydroxy-3-oxobutyl phosphate + formate + H(+) [RHEA:18457]
  GTP + 4 H2O = 2,5-diamino-6-hydroxy-4-(5-phosphoribosylamino)-pyrimidine + formate + 2 phosphate + 3 H(+) [RHEA:23704]

Sub-pathway: 5-amino-6-(D-ribitylamino)uracil from GTP
Step 2 of 4: diaminohydroxyphosphoribosylaminopyrimidine deaminase (EC 3.5.4.26); 5-amino-6-(5-phosphoribosylamino)uracil reductase (EC 1.1.1.193). Genes: Shel_07090 (C7N4D2)
  2,5-diamino-6-hydroxy-4-(5-phosphoribosylamino)-pyrimidine + H2O + H(+) = 5-amino-6-(5-phospho-D-ribosylamino)uracil + NH4(+) [RHEA:21868]
  5-amino-6-(5-phospho-D-ribitylamino)uracil + NADP(+) = 5-amino-6-(5-phospho-D-ribosylamino)uracil + NADPH + H(+) [RHEA:17845]

Sub-pathway: riboflavin from 2-hydroxy-3-oxobutyl phosphate and 5-amino-6-(D-ribitylamino)uracil
Step 1 of 2: 6,7-dimethyl-8-ribityllumazine synthase (EC 2.5.1.78). Genes: ribH (Shel_07120, C7N4D5)
  (2S)-2-hydroxy-3-oxobutyl phosphate + 5-amino-6-(D-ribitylamino)uracil = 6,7-dimethyl-8-(1-D-ribityl)lumazine + phosphate + 2 H2O + H(+) [RHEA:26152]
